# Ric8a
Organism: Rattus norvegicus (translated from human by orthology)
Identifier: Q80ZG1
Protein name: Chaperone Ric-8A

Regulation collected from pathway and interaction resources:
- A6J4J4 acts on Ric8a [SPIKE; PMID 17525332]
- Phosphorylation at Ser435 by Csnk2a1 [PhosphoSite]
- Phosphorylation at Thr440 by Csnk2a1 [PhosphoSite]
- Phosphorylation at Ser501 by Prkci [PhosphoSite]
- Phosphorylation at Ser522 by Csnk2a1 [PhosphoSite]
- Phosphorylation at Ser523 by Csnk2a1 [PhosphoSite]
- Phosphorylation at Ser527 by Csnk2a1 [PhosphoSite]
- Binding partners, no direction known: A0A8I6AJ23 [HINT, HPRD, Lit-BM-17; PMID 12509430, 16629901, 33961781, 12652642]; A6J690 [HPRD, SPIKE; PMID 16713569, 17145710]; Gna13 [HINT, HPRD, Lit-BM-17; PMID 12509430, 33961781]; Gnai1 [HINT, HPRD, Lit-BM-17; PMID 12509430, 33961781, 21988832, 26186194]; Gnai2 [HINT, HPRD, Lit-BM-17; PMID 12509430, 33961781, 26186194]; Gnai3 [HINT, HPRD, Lit-BM-17; PMID 12509430, 33961781, 26186194]; Sh3glb1 [HuRI, IntAct; PMID 32296183, 32814053]; Ubqln1 [HPRD, IntAct, SPIKE; PMID 16189514, 16713569, 21516116, 29892012, 17145710]; Zfp27 [HPRD, SPIKE; PMID 16169070]